Slc25a10
Organism: Rattus norvegicus (translated from human by orthology)
Identifier: O89035
Protein name: Mitochondrial dicarboxylate carrier

Regulation collected from pathway and interaction resources:
1. A0A0G2JSI8 regulates transcription of Slc25a10 [HTRIdb; PMID 20610535]
2. Binding partners, no direction known: A0A8I6GAS1 [HPRD, SPIKE; PMID 16189514, 16713569]; A6HIY5 [HPRD, SPIKE; PMID 16189514, 16713569]; ENSRNOG00000068861 [HPRD, SPIKE; PMID 16189514, 16713569]; Mdfi [HINT, IntAct; PMID 26871637, 19060904, 19447967, 21516116, 25416956]